Regulon: Pbr014690.1 targets
Species: Pyrus bretschneideri
Database: PlantRegMap
Method: promoter motif matches that lie in conserved elements or pass the FunTFBS conservation filter

Targets with a functional binding site (FunTFBS) (10):
Pbr000648.1, Pbr005237.1, Pbr008434.1, Pbr011492.1, Pbr013866.1, Pbr014060.1, Pbr027415.1, Pbr028408.1, Pbr030881.1, Pbr035065.1

Targets with a motif in a conserved element (12):
Pbr006940.1, Pbr007261.1, Pbr009051.1, Pbr012160.1, Pbr017383.1, Pbr023446.1, Pbr023447.1, Pbr028980.1, Pbr037052.1, Pbr038211.1, Pbr039067.1, Pbr040918.1
